Glycolysis in Colwellia psychrerythraea

Class: Carbohydrate degradation. Proteins placed by automatic annotation (unreviewed entries).

Sub-pathway: D-glyceraldehyde 3-phosphate and glycerone phosphate from D-glucose
Step 2 of 4: glucose-6-phosphate isomerase (EC 5.3.1.9). Genes: pgi (ND2E_0494, A0A099KAK7), pgi (ND2E_4127, A0A099KD40), pgi (ND2E_2304, A0A099KTS4)
  alpha-D-glucose 6-phosphate = beta-D-fructose 6-phosphate [RHEA:11816]
Step 3 of 4: 6-phosphofructokinase (EC 2.7.1.11). Genes: ND2E_0169 (A0A099KET2)
  beta-D-fructose 6-phosphate + ATP = beta-D-fructose 1,6-bisphosphate + ADP + H(+) [RHEA:16109]
Step 4 of 4: fructose-bisphosphate aldolase (EC 4.1.2.13). Genes: ND2E_2722 (A0A099KRW2)
  beta-D-fructose 1,6-bisphosphate = D-glyceraldehyde 3-phosphate + dihydroxyacetone phosphate [RHEA:14729]

Sub-pathway: D-glyceraldehyde 3-phosphate from glycerone phosphate
Step 1 of 1: triose-phosphate isomerase (EC 5.3.1.1). Genes: tpiA (ND2E_0073, A0A099KKM8)
  D-glyceraldehyde 3-phosphate = dihydroxyacetone phosphate [RHEA:18585]

Sub-pathway: pyruvate from D-glyceraldehyde 3-phosphate
Step 2 of 5: phosphoglycerate kinase (EC 2.7.2.3). Genes: pgk (ND2E_2721, A0A099KSS4)
  (2R)-3-phosphoglycerate + ATP = (2R)-3-phospho-glyceroyl phosphate + ADP [RHEA:14801]
Step 3 of 5: phosphoglycerate mutase (2,3-diphosphoglycerate-dependent) (EC 5.4.2.11); phosphoglycerate mutase (2,3-diphosphoglycerate-independent) (EC 5.4.2.12). Genes: gpmI (ND2E_1135, A0A099L0F8)
  (2R)-2-phosphoglycerate = (2R)-3-phosphoglycerate [RHEA:15901]
Step 4 of 5: phosphopyruvate hydratase (EC 4.2.1.11). Genes: eno (ND2E_1390, A0A099L184)
  (2R)-2-phosphoglycerate = phosphoenolpyruvate + H2O [RHEA:10164]
Step 5 of 5: pyruvate kinase (EC 2.7.1.40). Genes: ND2E_3606 (A0A099KII6)
  pyruvate + ATP = phosphoenolpyruvate + ADP + H(+) [RHEA:18157]
